KBase model GCF_000737515.1: Reactions with no subsystem (part 1 of 2)
Organism: Hymenobacter sp. APR13
197 reactions and 186 genes.

reaction | equation | compartment | EC | gene rule | PMID
rxn05250_c0: FACOAL160(ISO) | ATP + CoA + fa6 -> PPi + AMP + fa6coa | cytosol | 6.2.1.3 | N008_RS13800 and N008_RS12260 and N008_RS05920 and N008_RS16695 | -
rxn10219_c0: isohexadecanoyl-1-acylglycerol-3-phosphate O-acyltransferase | fa6coa + 1-isohexadecanoyl-sn-glycerol 3-phosphate -> CoA + H+ + 1,2-diisohexadecanoyl-sn-glycerol 3-phosphate | cytosol | 2.3.1.51 | N008_RS12995 and N008_RS08315 | -
rxn10225_c0: isohexadecanoyl-phosphatidate cytidylyltransferase | CTP + 1,2-diisohexadecanoyl-sn-glycerol 3-phosphate <-> PPi + H+ + CDP-1,2-diisohexadecanoylglycerol | cytosol | 2.7.7.41 | N008_RS07455 | -
rxn10231_c0: isohexadecanoyl-CDPdiacylglycerol-serine O-phosphatidyltransferase | L-Serine + CDP-1,2-diisohexadecanoylglycerol -> CMP + 2 H+ + Diisohexadecanoylphosphatidylserine | cytosol | 2.7.8.8 | N008_RS05495 | -
rxn10237_c0: isohexadecanoyl-phosphatidylserine decarboxylase | 2 H+ + Diisohexadecanoylphosphatidylserine <-> CO2 + Diisohexadecanoylphosphatidylethanolamine | cytosol | 4.1.1.65 | N008_RS07445 | -
rxn10258_c0: isohexadecanoyl-Diacylglycerol kinase | ATP + 1,2-Diisohexadecanoyl-sn-glycerol <-> ADP + 1,2-diisohexadecanoyl-sn-glycerol 3-phosphate | cytosol | 2.7.1.107 | N008_RS08500 | -
rxn10210_c0: isohexadecanoyl-glycerol-3-phosphate O-acyltransferase | Glycerol-3-phosphate + fa6coa -> CoA + 1-isohexadecanoyl-sn-glycerol 3-phosphate | cytosol | 2.3.1.15 | N008_RS10585 and N008_RS19235 | -
rxn05456_c0: 14-methyl-pentadecanoyl-ACP:[acyl-carrier-protein] transferase | CoA + 2 H+ + 14-methyl-pentadecanoyl-ACP <-> fa6coa + ACP | cytosol | 2.3.1.0 | N008_RS01985 | -
rxn05457_c0: [Acyl-carrier-protein] acetyltransferase | CoA + Myristoyl-ACP <-> Myristoyl-CoA + ACP | cytosol | - | N008_RS01985 | -
rxn10203_c0: myristoyl-glycerol-3-phosphate O-acyltransferase | Glycerol-3-phosphate + Myristoyl-CoA -> CoA + 1-tetradecanoyl-sn-glycerol 3-phosphate | cytosol | 2.3.1.15 | N008_RS10585 and N008_RS19235 | -
rxn10212_c0: myristoyl-1-acylglycerol-3-phosphate O-acyltransferase | H+ + Myristoyl-CoA + 1-tetradecanoyl-sn-glycerol 3-phosphate -> CoA + 1,2-ditetradecanoyl-sn-glycerol 3-phosphate | cytosol | 2.3.1.51 | N008_RS12995 and N008_RS08315 | -
rxn05459_c0: stearyl-ACP:[acyl-carrier-protein] transferase | CoA + H+ + Octodecanoyl-ACP <-> strcoa + ACP | cytosol | 2.3.1.3 | N008_RS01985 | -
rxn10213_c0: stearoyl-1-acylglycerol-3-phosphate O-acyltransferase | H+ + strcoa + 1-octadecanoyl-sn-glycerol 3-phosphate -> CoA + 1,2-dioctadecanoyl-sn-glycerol 3-phosphate | cytosol | 2.3.1.51 | N008_RS12995 and N008_RS08315 | -
rxn05453_c0: 13-methyl-tetra-decanoyl-ACP:[acyl-carrier-protein] transferase | CoA + 2 H+ + 13-methyl-tetra-decanoyl-ACP <-> fa3coa + ACP | cytosol | 2.3.1.0 | N008_RS01985 | -
rxn10208_c0: isopentadecanoyl-glycerol-3-phosphate O-acyltransferase | Glycerol-3-phosphate + fa3coa -> CoA + 1-isopentadecanoyl-sn-glycerol 3-phosphate | cytosol | 2.3.1.15 | N008_RS10585 and N008_RS19235 | -
rxn10217_c0: isopentadecanoyl-1-acylglycerol-3-phosphate O-acyltransferase | fa3coa + 1-isopentadecanoyl-sn-glycerol 3-phosphate -> CoA + H+ + 1,2-diisopentadecanoyl-sn-glycerol 3-phosphate | cytosol | 2.3.1.51 | N008_RS12995 and N008_RS08315 | -
rxn10256_c0: isopentadecanoyl-Diacylglycerol kinase | ATP + 1,2-Diisopentadecanoyl-sn-glycerol <-> ADP + 1,2-diisopentadecanoyl-sn-glycerol 3-phosphate | cytosol | 2.7.1.107 | N008_RS08500 | -
rxn10223_c0: isopentadecanoyl-phosphatidate cytidylyltransferase | CTP + 1,2-diisopentadecanoyl-sn-glycerol 3-phosphate <-> PPi + H+ + CDP-1,2-diisopentadecanoylglycerol | cytosol | 2.7.7.41 | N008_RS07455 | -
rxn10229_c0: isopentadecanoyl-CDPdiacylglycerol-serine O-phosphatidyltransferase | L-Serine + CDP-1,2-diisopentadecanoylglycerol -> CMP + 2 H+ + Diisopentadecanoylphosphatidylserine | cytosol | 2.7.8.8 | N008_RS05495 | -
rxn10235_c0: isopentadecanoyl-phosphatidylserine decarboxylase | 2 H+ + Diisopentadecanoylphosphatidylserine <-> CO2 + Diisopentadecanoylphosphatidylethanolamine | cytosol | 4.1.1.65 | N008_RS07445 | -
rxn05358_c0: 2-methylbutanoyl-CoA:[acyl-carrier-protein] transferase | 2-Methylbutyryl-CoA + ACP <-> CoA + H+ + 2-methylbutyryl-ACP | cytosol | 2.3.1.0 | N008_RS01985 | -
rxn05359_c0: 4-methyl-3-oxo-hexanoyl-ACP:malonyl-[acyl-carrier-protein] C-acyltransferase (decarboxylating) | Malonyl-acyl-carrierprotein- + 2-methylbutyryl-ACP -> CO2 + ACP + 4-methyl-3-oxo-hexanoyl-ACP | cytosol | 2.3.1.0 | N008_RS01350 and N008_RS06845 and N008_RS14055 and N008_RS04175 and N008_RS19240 and N008_RS18220 | -
rxn05408_c0: 2-methylpropionyl-CoA:[acyl-carrier-protein] transferase | Isobutyryl-CoA + ACP <-> CoA + H+ + isobutyryl-ACP | cytosol | 2.3.1.0 | N008_RS01985 | -
rxn05409_c0: 2-methylpropionyl-ACP:malonyl-[acyl-carrier-protein] C-acyltransferase (decarboxylating) | Malonyl-acyl-carrierprotein- + isobutyryl-ACP -> CO2 + ACP + 4-methyl-3-oxo-pentanoyl-ACP | cytosol | 2.3.1.0 | N008_RS01350 and N008_RS06845 and N008_RS14055 and N008_RS04175 and N008_RS19240 and N008_RS18220 | -
rxn05452_c0: 14-methyl-hexa-decanoyl-ACP:[acyl-carrier-protein] transferase | CoA + 2 H+ + 14-methyl-hexa-decanoyl-ACP <-> fa12coa + ACP | cytosol | 2.3.1.0 | N008_RS01985 | -
rxn10215_c0: anteisoheptadecanoyl-1-acylglycerol-3-phosphate O-acyltransferase | fa12coa + 1-anteisoheptadecanoyl-sn-glycerol 3-phosphate -> CoA + H+ + 1,2-dianteisoheptadecanoyl-sn-glycerol 3-phosphate | cytosol | 2.3.1.51 | N008_RS12995 and N008_RS08315 | -
rxn10254_c0: anteisoheptadecanoyl-Diacylglycerol kinase | ATP + 1,2-Dianteisoheptadecanoyl-sn-glycerol <-> ADP + 1,2-dianteisoheptadecanoyl-sn-glycerol 3-phosphate | cytosol | 2.7.1.107 | N008_RS08500 | -
rxn10221_c0: anteisoheptadecanoyl-phosphatidate cytidylyltransferase | CTP + 1,2-dianteisoheptadecanoyl-sn-glycerol 3-phosphate <-> PPi + H+ + CDP-1,2-dianteisoheptadecanoylglycerol | cytosol | 2.7.7.41 | N008_RS07455 | -
rxn10227_c0: anteisoheptadecanoyl-CDPdiacylglycerol-serine O-phosphatidyltransferase | L-Serine + CDP-1,2-dianteisoheptadecanoylglycerol -> CMP + 2 H+ + Dianteisoheptadecanoylphosphatidylserine | cytosol | 2.7.8.8 | N008_RS05495 | -
rxn10233_c0: anteisoheptadecanoyl-phosphatidylserine decarboxylase | 2 H+ + Dianteisoheptadecanoylphosphatidylserine <-> CO2 + Dianteisoheptadecanoylphosphatidylethanolamine | cytosol | 4.1.1.65 | N008_RS07445 | -
bio1_biomass: GramNegativeBiomass auto biomass | 35.5403 H2O + 40.1102 ATP + 0.00309647 NAD + 0.00309647 NADP + 0.00309647 CoA + 0.00309647 FAD + 0.00309647 Pyridoxal phosphate + 0.00309647 S-Adenosyl-L-methionine + 0.219088 L-Glutamate + 0.00309647 Heme + 0.00309647 Mn2+ + 0.50987 Glycine + 0.00309647 Zn2+ + 0.427934 L-Alanine + 0.135407 GTP + 0.285438 L-Lysine + 0.200831 L-Aspartate + 0.00309647 GSH + 0.00309647 Sulfate + 0.246697 L-Arginine + 0.0841036 CTP + 0.219088 L-Glutamine + 0.179456 L-Serine + 0.00309647 TPP + 0.00309647 Cu2+ + 0.127801 L-Methionine + 0.0908319 UTP + 0.00309647 Ca2+ + 0.0472019 L-Tryptophan + 0.154519 L-Phenylalanine + 0.120677 L-Tyrosine + 0.0761465 L-Cysteine + 0.00309647 Tetrahydrofolate + 0.00309647 Cl- + 0.375389 L-Leucine + 0.0122383 dATP + 0.00309647 Putrescine + 0.0792636 L-Histidine + 0.184355 L-Proline + 0.200831 L-Asparagine + 0.00309647 Co2+ + 0.352233 L-Valine + 0.211073 L-Threonine + 0.00309647 Calomide + 0.00309647 10-Formyltetrahydrofolate + 0.00309647 K+ + 0.00309647 Riboflavin + 0.0197991 dGTP + 0.00309647 Mg + 0.00309647 Spermidine + 0.241799 L-Isoleucine + 0.00309647 5-Methyltetrahydrofolate + 0.0197991 dCTP + 0.0122383 TTP + 0.00309647 Siroheme + 0.0250106 Bactoprenyl diphosphate + 0.00309647 Fe2+ + 0.00309647 fe3 + 0.00309647 ACP + 0.00309647 2-Demethylmenaquinone 8 + 0.0250106 core oligosaccharide lipid A + 0.00309647 Menaquinone 8 + 0.010648 phosphatidylethanolamine dioctadecanoyl + 0.010648 Phosphatidylglycerol dioctadecanoyl + 0.00309647 Ubiquinone-8 + 0.0250106 Peptidoglycan polymer (n subunits) + 0.010648 Diisoheptadecanoylphosphatidylethanolamine + 0.010648 Dianteisoheptadecanoylphosphatidylethanolamine + 0.010648 Diisoheptadecanoylphosphatidylglycerol + 0.010648 Dianteisoheptadecanoylphosphatidylglycerol + 0.010648 Stearoylcardiolipin (B. subtilis) + 0.010648 Isoheptadecanoylcardiolipin (B. subtilis) + 0.010648 Anteisoheptadecanoylcardiolipin (B. subtilis) + Protein biosynthesis + DNA replication + RNA transcription -> 40 ADP + 39.9969 Phosphate + 0.484593 PPi + 40 H+ + 0.00309647 Dimethylbenzimidazole + 0.00309647 Cobinamide + Biomass + 0.00309647 apo-ACP + 0.0250106 Peptidoglycan polymer (n-1 subunits) | cytosol | - | - | -
rxn10199_c0: Peptidoglycan subunit synthesis | Undecaprenyl-diphospho-N-acetylmuramoyl--N-acetylglucosamine-L-ala-D-glu-meso-2-6-diaminopimeloyl-D-ala-D-ala + Peptidoglycan polymer (n-1 subunits) <-> Bactoprenyl diphosphate + Peptidoglycan polymer (n subunits) | cytosol | - | N008_RS12550 and N008_RS06520 | -
rxn10260_c0: anteisoheptadecanoyl-CDPdiacylglycerol:sn-glycerol-3-phosphate 3-phosphatidyltransferase | Glycerol-3-phosphate + CDP-1,2-dianteisoheptadecanoylglycerol -> CMP + Dianteisoheptadecanoylphosphatidylglycerophosphate | cytosol | 2.7.8.5 | - | -
rxn10266_c0: anteisoheptadecanoyl-Phosphatidylglycerophosphate phosphohydrolase | H2O + Dianteisoheptadecanoylphosphatidylglycerophosphate -> Phosphate + H+ + Dianteisoheptadecanoylphosphatidylglycerol | cytosol | 3.1.3.27 | - | -
rxn10338_c0: anteisoheptadecanoyl-cardiolipin synthase | 2 Dianteisoheptadecanoylphosphatidylglycerol -> Glycerol + Anteisoheptadecanoylcardiolipin (B. subtilis) | cytosol | - | - | -
rxn10206_c0: anteisoheptadecanoyl-glycerol-3-phosphate O-acyltransferase | Glycerol-3-phosphate + fa12coa -> CoA + 1-anteisoheptadecanoyl-sn-glycerol 3-phosphate | cytosol | 2.3.1.15 | N008_RS10585 and N008_RS19235 | -
rxn05451_c0: 12-methyl-tetra-decanoyl-ACP:[acyl-carrier-protein] transferase | CoA + 2 H+ + 12-methyl-tetra-decanoyl-ACP <-> fa4coa + ACP | cytosol | 2.3.1.0 | N008_RS01985 | -
rxn10209_c0: anteisopentadecanoyl-glycerol-3-phosphate O-acyltransferase | Glycerol-3-phosphate + fa4coa -> CoA + 1-anteisopentadecanoyl-sn-glycerol 3-phosphate | cytosol | 2.3.1.15 | N008_RS10585 and N008_RS19235 | -
rxn10218_c0: anteisopentadecanoyl-1-acylglycerol-3-phosphate O-acyltransferase | fa4coa + 1-anteisopentadecanoyl-sn-glycerol 3-phosphate -> CoA + H+ + 1,2-dianteisopentadecanoyl-sn-glycerol 3-phosphate | cytosol | 2.3.1.51 | N008_RS12995 and N008_RS08315 | -
rxn10224_c0: anteisopentadecanoyl-phosphatidate cytidylyltransferase | CTP + 1,2-dianteisopentadecanoyl-sn-glycerol 3-phosphate <-> PPi + H+ + CDP-1,2-dianteisopentadecanoylglycerol | cytosol | 2.7.7.41 | N008_RS07455 | -
rxn10230_c0: anteisopentadecanoyl-CDPdiacylglycerol-serine O-phosphatidyltransferase | L-Serine + CDP-1,2-dianteisopentadecanoylglycerol -> CMP + 2 H+ + Dianteisopentadecanoylphosphatidylserine | cytosol | 2.7.8.8 | N008_RS05495 | -
rxn10236_c0: anteisopentadecanoyl-phosphatidylserine decarboxylase | 2 H+ + Dianteisopentadecanoylphosphatidylserine <-> CO2 + Dianteisopentadecanoylphosphatidylethanolamine | cytosol | 4.1.1.65 | N008_RS07445 | -
rxn10257_c0: anteisopentadecanoyl-Diacylglycerol kinase | ATP + 1,2-Dianteisopentadecanoyl-sn-glycerol <-> ADP + 1,2-dianteisopentadecanoyl-sn-glycerol 3-phosphate | cytosol | 2.7.1.107 | N008_RS08500 | -
rxn05455_c0: 12-methyl-tridecanoyl-ACP:[acyl-carrier-protein] transferase | CoA + 2 H+ + 12-methyl-tridecanoyl-ACP <-> fa1coa + ACP | cytosol | 2.3.1.0 | N008_RS01985 | -
rxn10216_c0: isotetradecanoyl-1-acylglycerol-3-phosphate O-acyltransferase | fa1coa + 1-isotetradecanoyl-sn-glycerol 3-phosphate -> CoA + H+ + 1,2-diisotetradecanoyl-sn-glycerol 3-phosphate | cytosol | 2.3.1.51 | N008_RS12995 and N008_RS08315 | -
rxn10222_c0: isotetradecanoyl-phosphatidate cytidylyltransferase | CTP + 1,2-diisotetradecanoyl-sn-glycerol 3-phosphate <-> PPi + H+ + CDP-1,2-diisotetradecanoylglycerol | cytosol | 2.7.7.41 | N008_RS07455 | -
rxn10228_c0: isotetradecanoyl-CDPdiacylglycerol-serine O-phosphatidyltransferase | L-Serine + CDP-1,2-diisotetradecanoylglycerol -> CMP + 2 H+ + Diisotetradecanoylphosphatidylserine | cytosol | 2.7.8.8 | N008_RS05495 | -
rxn10234_c0: isotetradecanoyl-phosphatidylserine decarboxylase | 2 H+ + Diisotetradecanoylphosphatidylserine <-> CO2 + Diisotetradecanoylphosphatidylethanolamine | cytosol | 4.1.1.65 | N008_RS07445 | -
rxn10255_c0: isotetradecanoyl-Diacylglycerol kinase | ATP + 1,2-Diisotetradecanoyl-sn-glycerol <-> ADP + 1,2-diisotetradecanoyl-sn-glycerol 3-phosphate | cytosol | 2.7.1.107 | N008_RS08500 | -
rxn10207_c0: isotetradecanoyl-glycerol-3-phosphate O-acyltransferase | Glycerol-3-phosphate + fa1coa -> CoA + 1-isotetradecanoyl-sn-glycerol 3-phosphate | cytosol | 2.3.1.15 | N008_RS10585 and N008_RS19235 | -
rxn05454_c0: 15-methyl-hexa-decanoyl-ACP:[acyl-carrier-protein] transferase | CoA + 2 H+ + 15-methyl-hexa-decanoyl-ACP <-> fa11coa + ACP | cytosol | 2.3.1.0 | N008_RS01985 | -
rxn10205_c0: isoheptadecanoyl-glycerol-3-phosphate O-acyltransferase | Glycerol-3-phosphate + fa11coa -> CoA + 1-isoheptadecanoyl-sn-glycerol 3-phosphate | cytosol | 2.3.1.15 | N008_RS10585 and N008_RS19235 | -
rxn10214_c0: isoheptadecanoyl-1-acylglycerol-3-phosphate O-acyltransferase | fa11coa + 1-isoheptadecanoyl-sn-glycerol 3-phosphate -> CoA + H+ + 1,2-diisoheptadecanoyl-sn-glycerol 3-phosphate | cytosol | 2.3.1.51 | N008_RS12995 and N008_RS08315 | -
rxn10253_c0: isoheptadecanoyl-Diacylglycerol kinase | ATP + 1,2-Diisoheptadecanoyl-sn-glycerol <-> ADP + 1,2-diisoheptadecanoyl-sn-glycerol 3-phosphate | cytosol | 2.7.1.107 | N008_RS08500 | -
rxn10220_c0: isoheptadecanoyl-phosphatidate cytidylyltransferase | CTP + 1,2-diisoheptadecanoyl-sn-glycerol 3-phosphate <-> PPi + H+ + CDP-1,2-diisoheptadecanoylglycerol | cytosol | 2.7.7.41 | N008_RS07455 | -
rxn10226_c0: isoheptadecanoyl-CDPdiacylglycerol-serine O-phosphatidyltransferase | L-Serine + CDP-1,2-diisoheptadecanoylglycerol -> CMP + 2 H+ + Diisoheptadecanoylphosphatidylserine | cytosol | 2.7.8.8 | N008_RS05495 | -
rxn10232_c0: isoheptadecanoyl-phosphatidylserine decarboxylase | 2 H+ + Diisoheptadecanoylphosphatidylserine <-> CO2 + Diisoheptadecanoylphosphatidylethanolamine | cytosol | 4.1.1.65 | N008_RS07445 | -
rxn10259_c0: isoheptadecanoyl-CDPdiacylglycerol:sn-glycerol-3-phosphate 3-phosphatidyltransferase | Glycerol-3-phosphate + CDP-1,2-diisoheptadecanoylglycerol -> CMP + Diisoheptadecanoylphosphatidylglycerophosphate | cytosol | 2.7.8.5 | - | -
rxn10265_c0: isoheptadecanoyl-Phosphatidylglycerophosphate phosphohydrolase | H2O + Diisoheptadecanoylphosphatidylglycerophosphate -> Phosphate + H+ + Diisoheptadecanoylphosphatidylglycerol | cytosol | 3.1.3.27 | - | -
rxn10337_c0: isoheptadecanoyl-cardiolipin synthase | 2 Diisoheptadecanoylphosphatidylglycerol -> Glycerol + Isoheptadecanoylcardiolipin (B. subtilis) | cytosol | - | - | -
rxn05383_c0: 3-methylbutanoyl-CoA:[acyl-carrier-protein] transferase | Isovaleryl-CoA + ACP <-> CoA + H+ + isovaleryl-ACP | cytosol | 2.3.1.0 | N008_RS01985 | -
rxn05384_c0: 3-methylbutanoyl-ACP:malonyl-[acyl-carrier-protein] C-acyltransferase (decarboxylating) | Malonyl-acyl-carrierprotein- + isovaleryl-ACP -> CO2 + ACP + 5-methyl-3-oxo-hexanoyl-ACP | cytosol | 2.3.1.0 | N008_RS01350 and N008_RS06845 and N008_RS14055 and N008_RS19240 and N008_RS04175 and N008_RS18220 | -
rxn05385_c0: 5-methyl-3-oxo-hexanoyl-ACP:NADP+ oxidoreductase | NADPH + H+ + 5-methyl-3-oxo-hexanoyl-ACP <-> NADP + 5-methyl-3-hydroxy-hexanoyl-ACP | cytosol | 1.1.1.0 | N008_RS00415 and N008_RS09320 and N008_RS11675 and N008_RS09300 and N008_RS09140 and N008_RS09550 and N008_RS02840 and N008_RS15680 and N008_RS08165 and N008_RS07265 and N008_RS13830 and N008_RS20850 and N008_RS01575 and N008_RS06320 | -
rxn05386_c0: 5-methyl-3-hydroxy-hexanoyl-ACP hydro-lyase | 5-methyl-3-hydroxy-hexanoyl-ACP -> H2O + 5-methyl-trans-hex-2-enoyl-ACP | cytosol | 4.2.1.0 | - | -
rxn05439_c0: 5-methyl-trans-hex-2-enoyl-ACP:NAD+ oxidoreductase (A-specific) | NADH + H+ + 5-methyl-trans-hex-2-enoyl-ACP -> NAD + 5-methyl-hexanoyl-ACP | cytosol | 1.3.1.0 | N008_RS03600 | -
rxn05388_c0: 5-methyl-hexanoyl-ACP:malonyl-[acyl-carrier-protein] C-acyltransferase (decarboxylating) | Malonyl-acyl-carrierprotein- + 5-methyl-hexanoyl-ACP -> CO2 + ACP + 7-methyl-3-oxo-octanoyl-ACP | cytosol | 2.3.1.0 | N008_RS01350 and N008_RS06845 and N008_RS14055 and N008_RS04175 and N008_RS19240 and N008_RS18220 | -
rxn05389_c0: 7-methyl-3-oxo-octanoyl-ACP:NADP+ oxidoreductase | NADPH + H+ + 7-methyl-3-oxo-octanoyl-ACP <-> NADP + 7-methyl-3-hydroxy-octanoyl-ACP | cytosol | 1.1.1.0 | N008_RS00415 and N008_RS09320 and N008_RS11675 and N008_RS09300 and N008_RS09140 and N008_RS09550 and N008_RS02840 and N008_RS15680 and N008_RS08165 and N008_RS07265 and N008_RS13830 and N008_RS20850 and N008_RS01575 and N008_RS06320 | -
rxn05390_c0: 7-methyl-3-hydroxy-octanoyl-ACP hydro-lyase | 7-methyl-3-hydroxy-octanoyl-ACP -> H2O + 7-methyl-trans-oct-2-enoyl-ACP | cytosol | 4.2.1.0 | - | -
rxn05440_c0: 7-methyl-trans-oct-2-enoyl-ACP:NAD+ oxidoreductase (A-specific) | NADH + H+ + 7-methyl-trans-oct-2-enoyl-ACP -> NAD + 7-methyl-octanoyl-ACP | cytosol | 1.3.1.0 | N008_RS03600 | -
rxn05392_c0: 7-methyl-octanoyl-ACP:malonyl-[acyl-carrier-protein] C-acyltransferase (decarboxylating) | Malonyl-acyl-carrierprotein- + 7-methyl-octanoyl-ACP -> CO2 + ACP + 9-methyl-3-oxo-decanoyl-ACP | cytosol | 2.3.1.0 | N008_RS01350 and N008_RS06845 and N008_RS14055 and N008_RS19240 and N008_RS04175 and N008_RS18220 | -
rxn05393_c0: 9-methyl-3-oxo-decanoyl-ACP:NADP+ oxidoreductase | NADPH + H+ + 9-methyl-3-oxo-decanoyl-ACP <-> NADP + 9-methyl-3-hydroxy-decanoyl-ACP | cytosol | 1.1.1.0 | N008_RS00415 and N008_RS09320 and N008_RS11675 and N008_RS09300 and N008_RS09140 and N008_RS09550 and N008_RS02840 and N008_RS15680 and N008_RS08165 and N008_RS07265 and N008_RS13830 and N008_RS20850 and N008_RS01575 and N008_RS06320 | -
rxn05394_c0: 9-methyl-3-hydroxy-decanoyl-ACP hydro-lyase | 9-methyl-3-hydroxy-decanoyl-ACP -> H2O + 9-methyl-trans-dec-2-enoyl-ACP | cytosol | 4.2.1.0 | - | -
rxn05441_c0: 9-methyl-trans-dec-2-enoyl-ACP:NAD+ oxidoreductase (A-specific) | NADH + H+ + 9-methyl-trans-dec-2-enoyl-ACP -> NAD + 9-methyl-decanoyl-ACP | cytosol | 1.3.1.0 | N008_RS03600 | -
rxn05396_c0: 9-methyl-decanoyl-ACP:malonyl-[acyl-carrier-protein] C-acyltransferase (decarboxylating) | Malonyl-acyl-carrierprotein- + 9-methyl-decanoyl-ACP -> CO2 + ACP + 11-methyl-3-oxo-dodecanoyl-ACP | cytosol | 2.3.1.0 | N008_RS01350 and N008_RS06845 and N008_RS14055 and N008_RS04175 and N008_RS19240 and N008_RS18220 | -
rxn05397_c0: 11-methyl-3-oxo-dodecanoyl-ACP:NADP+ oxidoreductase | NADPH + H+ + 11-methyl-3-oxo-dodecanoyl-ACP <-> NADP + 11-methyl-3-hydroxy-dodecanoyl-ACP | cytosol | 1.1.1.0 | N008_RS09320 and N008_RS11675 and N008_RS09300 and N008_RS13830 and N008_RS09140 and N008_RS09550 and N008_RS02840 and N008_RS15680 and N008_RS08165 and N008_RS07265 and N008_RS00415 and N008_RS20850 and N008_RS01575 and N008_RS06320 | -
rxn05398_c0: 11-methyl-3-hydroxy-dodecanoyl-ACP hydro-lyase | 11-methyl-3-hydroxy-dodecanoyl-ACP -> H2O + 11-methyl-trans-dodec-2-enoyl-ACP | cytosol | 4.2.1.0 | - | -
rxn05442_c0: 11-methyl-trans-dodec-2-enoyl-ACP:NAD+ oxidoreductase (A-specific) | NADH + H+ + 11-methyl-trans-dodec-2-enoyl-ACP -> NAD + 11-methyl-dodecanoyl-ACP | cytosol | 1.3.1.0 | N008_RS03600 | -
rxn05400_c0: 11-methyl-dodecanoyl-ACP:malonyl-[acyl-carrier-protein] C-acyltransferase (decarboxylating) | Malonyl-acyl-carrierprotein- + 11-methyl-dodecanoyl-ACP -> CO2 + ACP + 13-methyl-3-oxo-tetra-decanoyl-ACP | cytosol | 2.3.1.0 | N008_RS01350 and N008_RS06845 and N008_RS14055 and N008_RS04175 and N008_RS19240 and N008_RS18220 | -
rxn05401_c0: 13-methyl-3-oxo-tetra-decanoyl-ACP:NADP+ oxidoreductase | NADPH + H+ + 13-methyl-3-oxo-tetra-decanoyl-ACP <-> NADP + 13-methyl-3-hydroxy-tetra-decanoyl-ACP | cytosol | 1.1.1.0 | N008_RS09320 and N008_RS00415 and N008_RS11675 and N008_RS09300 and N008_RS09140 and N008_RS09550 and N008_RS02840 and N008_RS15680 and N008_RS08165 and N008_RS07265 and N008_RS13830 and N008_RS20850 and N008_RS01575 and N008_RS06320 | -
rxn05402_c0: 13-methyl-3-hydroxy-tetra-decanoyl-ACP hydro-lyase | 13-methyl-3-hydroxy-tetra-decanoyl-ACP -> H2O + 13-methyl-trans-tetra-dec-2-enoyl-ACP | cytosol | 4.2.1.0 | - | -
rxn05443_c0: 13-methyl-trans-tetra-dec-2-enoyl-ACP:NAD+ oxidoreductase (A-specific) | NADH + H+ + 13-methyl-trans-tetra-dec-2-enoyl-ACP -> NAD + 13-methyl-tetra-decanoyl-ACP | cytosol | 1.3.1.0 | N008_RS03600 | -
rxn05404_c0: 13-methyl-tetra-decanoyl-ACP:malonyl-[acyl-carrier-protein] C-acyltransferase (decarboxylating) | Malonyl-acyl-carrierprotein- + 13-methyl-tetra-decanoyl-ACP -> CO2 + ACP + 15-methyl-3-oxo-hexa-decanoyl-ACP | cytosol | 2.3.1.0 | N008_RS01350 and N008_RS06845 and N008_RS14055 and N008_RS04175 and N008_RS19240 and N008_RS18220 | -
rxn05405_c0: 15-methyl-3-oxo-hexa-decanoyl-ACP:NADP+ oxidoreductase | NADPH + H+ + 15-methyl-3-oxo-hexa-decanoyl-ACP <-> NADP + 15-methyl-3-hydroxy-hexa-decanoyl-ACP | cytosol | 1.1.1.0 | N008_RS09320 and N008_RS00415 and N008_RS09300 and N008_RS13830 and N008_RS09140 and N008_RS09550 and N008_RS02840 and N008_RS15680 and N008_RS08165 and N008_RS07265 and N008_RS11675 and N008_RS20850 and N008_RS01575 and N008_RS06320 | -
rxn05406_c0: 15-methyl-3-hydroxy-hexa-decanoyl-ACP hydro-lyase | 15-methyl-3-hydroxy-hexa-decanoyl-ACP -> H2O + 15-methyl-trans-hexa-dec-2-enoyl-ACP | cytosol | 4.2.1.0 | - | -
rxn05444_c0: 15-methyl-trans-hexa-dec-2-enoyl-ACP:NAD+ oxidoreductase (A-specific) | NADH + H+ + 15-methyl-trans-hexa-dec-2-enoyl-ACP -> NAD + 15-methyl-hexa-decanoyl-ACP | cytosol | 1.3.1.0 | N008_RS03600 | -
rxn05410_c0: 4-methyl-3-oxo-pentanoyl-ACP:NADP+ oxidoreductase | NADPH + H+ + 4-methyl-3-oxo-pentanoyl-ACP <-> NADP + 4-methyl-3-hydroxy-pentanoyl-ACP | cytosol | 1.1.1.0 | N008_RS00415 and N008_RS09320 and N008_RS11675 and N008_RS09300 and N008_RS09140 and N008_RS09550 and N008_RS02840 and N008_RS15680 and N008_RS08165 and N008_RS07265 and N008_RS13830 and N008_RS20850 and N008_RS01575 and N008_RS06320 | -
rxn05360_c0: 4-methyl-3-oxo-hexanoyl-ACP:NADP+ oxidoreductase | NADPH + H+ + 4-methyl-3-oxo-hexanoyl-ACP <-> NADP + 4-methyl-3-hydroxy-hexanoyl-ACP | cytosol | 1.1.1.0 | N008_RS00415 and N008_RS09320 and N008_RS09300 and N008_RS13830 and N008_RS09140 and N008_RS09550 and N008_RS02840 and N008_RS15680 and N008_RS08165 and N008_RS07265 and N008_RS11675 and N008_RS20850 and N008_RS01575 and N008_RS06320 | -
rxn05361_c0: 4-methyl-3-hydroxy-hexanoyl-ACP hydro-lyase | 4-methyl-3-hydroxy-hexanoyl-ACP -> H2O + 4-methyl-trans-hex-2-enoyl-ACP | cytosol | 4.2.1.0 | - | -
rxn05433_c0: 4-methyl-trans-hex-2-enoyl-ACP:NAD+ oxidoreductase (A-specific) | NADH + H+ + 4-methyl-trans-hex-2-enoyl-ACP -> NAD + 4-methyl-hexanoyl-ACP | cytosol | 1.3.1.0 | N008_RS03600 | -
rxn05363_c0: 4-methyl-hexanoyl-ACP:malonyl-[acyl-carrier-protein] C-acyltransferase (decarboxylating) | Malonyl-acyl-carrierprotein- + 4-methyl-hexanoyl-ACP -> CO2 + ACP + 6-methyl-3-oxo-octanoyl-ACP | cytosol | 2.3.1.0 | N008_RS01350 and N008_RS06845 and N008_RS14055 and N008_RS19240 and N008_RS04175 and N008_RS18220 | -
rxn05364_c0: 6-methyl-3-oxo-octanoyl-ACP:NADP+ oxidoreductase | NADPH + H+ + 6-methyl-3-oxo-octanoyl-ACP <-> NADP + 6-methyl-3-hydroxy-octanoyl-ACP | cytosol | 1.1.1.0 | N008_RS00415 and N008_RS09320 and N008_RS11675 and N008_RS09300 and N008_RS09140 and N008_RS09550 and N008_RS02840 and N008_RS15680 and N008_RS08165 and N008_RS07265 and N008_RS13830 and N008_RS20850 and N008_RS01575 and N008_RS06320 | -
rxn05365_c0: 6-methyl-3-hydroxy-octanoyl-ACP hydro-lyase | 6-methyl-3-hydroxy-octanoyl-ACP -> H2O + 6-methyl-trans-oct-2-enoyl-ACP | cytosol | 4.2.1.0 | - | -
rxn05434_c0: 6-methyl-trans-oct-2-enoyl-ACP:NAD+ oxidoreductase (A-specific) | NADH + H+ + 6-methyl-trans-oct-2-enoyl-ACP -> NAD + 6-methyl-octanoyl-ACP | cytosol | 1.3.1.0 | N008_RS03600 | -
rxn05367_c0: 6-methyl-octanoyl-ACP:malonyl-[acyl-carrier-protein] C-acyltransferase (decarboxylating) | Malonyl-acyl-carrierprotein- + 6-methyl-octanoyl-ACP -> CO2 + ACP + 8-methyl-3-oxo-decanoyl-ACP | cytosol | 2.3.1.0 | N008_RS01350 and N008_RS06845 and N008_RS14055 and N008_RS04175 and N008_RS19240 and N008_RS18220 | -
rxn05368_c0: 8-methyl-3-oxo-decanoyl-ACP:NADP+ oxidoreductase | NADPH + H+ + 8-methyl-3-oxo-decanoyl-ACP <-> NADP + 8-methyl-3-hydroxy-decanoyl-ACP | cytosol | 1.1.1.0 | N008_RS09320 and N008_RS00415 and N008_RS09300 and N008_RS13830 and N008_RS09140 and N008_RS09550 and N008_RS02840 and N008_RS15680 and N008_RS08165 and N008_RS07265 and N008_RS11675 and N008_RS20850 and N008_RS01575 and N008_RS06320 | -